A KEGG organism pathway
Organism: Cellulomonas wangleii (Prokaryotes > Bacteria > Actinomycetota > Cellulomonas)
Projected from a reference pathway through KEGG orthologs, so not all of it need apply to this organism.

Genes
* secD (KG103_09150): protein translocase subunit SecD [K03072]
* secF (KG103_09155): protein translocase subunit SecF [K03074]
* secE (KG103_13505): preprotein translocase subunit SecE [K03073]
* secG (KG103_09850): preprotein translocase subunit SecG [K03075]
* secY (KG103_13260): preprotein translocase subunit SecY [K03076]
* yidC (KG103_18655): membrane protein insertase YidC [K03217]
* secA (KG103_11770): preprotein translocase subunit SecA [K03070; EC 7.4.2.8]
* ftsY (KG103_07385): signal recognition particle-docking protein FtsY [K03110]
* ffh (KG103_07405): signal recognition particle protein [K03106; EC 3.6.5.4]
* tatC (KG103_09500): twin-arginine translocase subunit TatC [K03118]

The pathway described above: Bacterial secretion system - Cellulomonas wangleii
KEGG pathway cwan03070
Class: Environmental Information Processing > Membrane transport

Gram-negative bacteria secrete a wide range of proteins whose functions include biogenesis of organelles, such as pilli and flagella, nutrient acquisition, virulence, and efflux of drugs and other toxins. Six distinct secretion systems have been shown to mediate protein export through the inner and outer membranes of Gram-negative bacteria. These pathways are highly conserved throughout the Gram-negative bacterial species. In Gram-positive bacteria, secreted proteins are commonly translocated across the single membrane by the Sec pathway or the two-arginine (Tat) pathway.
